Folate Metabolism in bacterium MS4
Subsystem of EMBL GEMs bacterium MS4, a genome-scale metabolic model of bacterium MS4. It holds 11 reactions and 6 genes.
The model file names no subsystems; reactions are grouped by the subsystem or pathway that their identifiers have in BiGG, VMH, KEGG or MetaCyc, so a group may be only a fragment of its pathway.

- Glycolaldehyde + H2O + NAD+ -> Glycolate + 2 H+ + NADH in the cytosol. Glycolaldehyde dehydrogenase (EC 1.2.1.21), encoded by WP_038325805.1.
- 5,10-Methylenetetrahydrofolate + NADP+ <-> 5,10-Methenyltetrahydrofolate + NADPH in the cytosol. Methylenetetrahydrofolate dehydrogenase (NADP) (EC 1.5.1.5), encoded by WP_038324210.1.
- H2O + 5,10-Methenyltetrahydrofolate <-> 10-Formyltetrahydrofolate + H+ in the cytosol. Methenyltetrahydrofolate cyclohydrolase (EC 3.5.4.9), encoded by WP_038324210.1 or WP_038324668.1.
- H2O + 5,10-Methenyltetrahydrofolate -> 5-Formyltetrahydrofolate + H+ in the cytosol. Tetrahydrofolate aminomethyltransferase (EC 2.1.2.10), encoded by WP_038323777.1.
- 5-Formyltetrahydrofolate + ATP -> ADP + 5,10-Methenyltetrahydrofolate + Phosphate in the cytosol. 5 formethyltetrahydrofolate cyclo ligase (EC 6.3.3.2), encoded by WP_038323684.1.
- 5-Formyltetrahydrofolate + L-Glutamate + H+ -> 5,6,7,8-Tetrahydrofolate + N-Formyl-L-glutamate in the cytosol. 5-Formyltetrahydrofolate (EC 2.1.2.5), no gene assigned.
- ATP + Formate + 5,6,7,8-Tetrahydrofolate -> 10-Formyltetrahydrofolate + ADP + Phosphate in the cytosol. Formate-tetrahydrofolate ligase (EC 6.3.4.3), encoded by WP_038324668.1.
- 5,10-Methylenetetrahydrofolate + NAD+ -> 5,10-Methenyltetrahydrofolate + NADH in the cytosol. Methylenetetrahydrofolate dehydrogenase  NAD (EC 1.5.1.15), no gene assigned.
- 2 H+ + 5,10-Methylenetetrahydrofolate + NADH -> 5-Methyltetrahydrofolate + NAD+ in the cytosol. 5,10-methylenetetrahydrofolate reductase (NADH) (EC 1.5.1.20), encoded by WP_038322310.1.
- H+ + 5,10-Methylenetetrahydrofolate + NADH -> 5-Methyltetrahydrofolate + NAD+ in the cytosol. 5,10-methylenetetrahydrofolate reductase (NADH) (EC 1.5.1.20), encoded by WP_038322310.1.
- 2 H+ + 5,10-Methylenetetrahydrofolate + NADPH -> 5-Methyltetrahydrofolate + NADP+ in the cytosol. 5 10 methylenetetrahydrofolatereductase  NADPH (EC 1.5.1.20), encoded by WP_038322310.1.